Viral life cycle - HIV-1 - Paraburkholderia fungorum
KEGG pathway bfn03250
Organism: Paraburkholderia fungorum (Prokaryotes > Bacteria > Betaproteobacteria > Paraburkholderia)
Projected from a reference pathway through KEGG orthologs, so not all of it need apply to this organism.
Class: Genetic Information Processing > Information processing in viruses

Genes:
- OI25_2971: cyclophilin type peptidyl-prolyl cis-trans isomerase/CLD family protein [K03767; EC 5.2.1.8]
